One subsystem of Gut microbiome atlas model msp_0492, a genome-scale metabolic model of unclassified Clostridiales 6 (metagenomic species pangenome msp_0492): 9 reactions.
The model file names no subsystems; reactions are grouped by the subsystem or pathway that their identifiers have in BiGG, VMH, KEGG or MetaCyc, so a group may be only a fragment of its pathway.

1. GTP 7,8-8,9-dihydrolase (pyrophosphate-forming), EC 3.5.4.25
   3 H2O + GTP -> PPi + Formate + H+ + 2,5-Diamino-6-(5'-phosphoribosylamino)-4-pyrimidineone  (cytosol)

2. 2,5-Diamino-6-hydroxy-4-(5-phosphoribosylamino)-pyrimidine, EC 3.5.4.26
   H2O + H+ + 2,5-Diamino-6-(5'-phosphoribosylamino)-4-pyrimidineone -> NH3 + 5-Amino-6--5-phosphoribosylaminouracil  (cytosol)

3. 5-amino-6-(5-phosphoribitylamino)uracil:NADP+ 1'-oxidoreductase, EC 1.1.1.193
   NADPH + H+ + 5-Amino-6--5-phosphoribosylaminouracil -> NADP + 5-Amino-6--5-phosphoribitylaminouracil  (cytosol)

4. pyrimidine phosphatase, EC 3.1.3.-
   H2O + 5-Amino-6--5-phosphoribitylaminouracil -> Phosphate + H+ + 4--1-D-Ribitylamino-5-aminouracil  (cytosol)

5. 6,7-Dimethyl-8-(1-D-ribityl)lumazine:6,7-dimethyl-8-(1-D-ribityl), EC 2.5.1.9
   4--1-D-Ribitylamino-5-aminouracil + 3-4-dihydroxy-2-butanone4-phosphate <-> 2 H2O + Phosphate + H+ + 6-7-Dimethyl-8--1-D-ribityllumazine  (cytosol)

6. 3,4-Dihydroxy-2-butanone 4-phosphate synthase, EC 4.1.99.12
   D-Ribulose5-phosphate -> Formate + H+ + 3-4-dihydroxy-2-butanone4-phosphate  (cytosol)

7. ATP:FMN adenylyltransferase, EC 2.7.7.2
   ATP + FMN -> PPi + FAD  (cytosol)

8. Riboflavin-5-phosphate phosphohydrolase (acid optimum), EC 3.1.3.2
   H2O + FMN -> Phosphate + H+ + Riboflavin  (cytosol)

9. ATP:riboflavin 5'-phosphotransferase, EC 2.7.1.26
   ATP + Riboflavin -> ADP + FMN  (cytosol)

Subsystem: Riboflavin metabolism